Tryptophan metabolism - Corynebacterium lujinxingii
KEGG pathway cluj00380
Organism: Corynebacterium lujinxingii (Prokaryotes > Bacteria > Actinomycetota > Corynebacterium)
Derived from the reference map by orthology, which does not show that the pathway is active here.
Class: Metabolism > Amino acid metabolism

## Reactions
- 3-Hydroxyanthranilate => Cinnavalininate. 2 3-Hydroxyanthranilate + 4 Oxygen <=> Cinnavalininate + 2 Superoxide + 2 Hydrogen peroxide + 2 H+ (R02670, EC 1.11.1.6). Catalysed by catalase: IAU68_02300.
- 2-Oxoadipate => Glutaryl-CoA. 2-Oxoadipate + CoA + NAD+ <=> Glutaryl-CoA + CO2 + NADH + H+ (R01933, EC 1.2.1.-). Catalysed by dihydrolipoyl dehydrogenase: lpdA (IAU68_01000).
